Regulon: 676778872 targets
Species: Sisymbrium irio
Database: PlantRegMap
Method: promoter motif matches that lie in conserved elements or pass the FunTFBS conservation filter

Targets with a functional binding site (FunTFBS) (22):
676781146, 676721094, 676730936, 676766086, 676763104, 676750714, 676716666, 676759698, 676737228, 676744834, 676767732, 676708980, 676750292, 676772260, 676760610, 676790970, 676734534, 676744300, 676729444, 676789360, 676784866, 676711708

Targets with a motif in a conserved element (120):
676709240, 676710804, 676710958, 676710984, 676712626, 676712652, 676713038, 676713684, 676714400, 676714846, 676715598, 676715620, 676718150, 676718960, 676718964, 676721084, 676722028, 676724882, 676725352, 676726354, 676726620, 676727032, 676727236, 676727516, 676728350,
676729474, 676729476, 676730104, 676731212, 676733114, 676733554, 676733730, 676734618, 676734768, 676734872, 676734982, 676735216, 676735674, 676736874, 676737240, 676737414, 676737896, 676737898, 676737998, 676738324, 676739224, 676739548, 676739618, 676740166, 676741432,
676741528, 676742126, 676742132, 676742204, 676742282, 676742326, 676743382, 676743666, 676743804, 676744196, 676744402, 676745210, 676745664, 676746586, 676746632, 676746766, 676747302, 676747514, 676747708, 676748048, 676748562, 676748644, 676748816, 676749604, 676749698,
676751118, 676751466, 676751550, 676751588, 676752068, 676753254, 676753590, 676753924, 676755662, 676756312, 676756696, 676758920, 676759096, 676759700, 676760552, 676761342, 676761372, 676761452, 676764126, 676764386, 676764552, 676765364, 676766186, 676766420, 676766814,
676768782, 676771186, 676772494, 676773512, 676773538, 676775722, 676776670, 676779882, 676780794, 676782162, 676782622, 676782724, 676785236, 676786270, 676788140, 676788626, 676789130, 676789642, 676789708, 676790488
